Pathway: Vancomycin resistance - Melaminivora jejuensis
KEGG pathway mje01502
Organism: Melaminivora jejuensis (Prokaryotes > Bacteria > Betaproteobacteria > Melaminivora)
Projected from a reference pathway through KEGG orthologs, so not all of it need apply to this organism.
Class: Human Diseases > Drug resistance: antimicrobial

Vancomycin (VCM) is a glycopeptide antibiotic agent that inhibits the synthesis of peptidolgycan in the production of bacterial cell walls. It is active in most Gram-positive bacteria and acts by binding to the D-Ala-D-Ala C-terminus of pentapeptide, thus blocking the addition of subunits to the peptidoglycan backbone. The resistance to VCM was first described among enterococci in the late 1980s in Europe. Subsequently, vancomycin-resistant enteococci (VRE) have been observed in many countries. The genes encoding resistance are carried on plasmids that can tranfer themselves from cell to cell and on tranponsons that can jump from plamids to the chromosome. Up to now, at least six resistance operon types are characterized, namely VanA, VanB, VanC, VanD, VanE and VanG. The VanA and VanB operons are detected on plasmids or in the chromosome, whereas the rest are found in the chromosome. In addition, Streptomyces, which is non-pathogenic, non-glycopeptide-producing actinomycete, also shows high-level resistance to VCM. In Streptomyces, novel genes (vanK and vanJ) are characterized with no counterparts found in the resistance clusters of pathogenic bacteria. The expression of vancomycin resistance pathway is induced by the VanS-VanR two component system, and D-Ala-D-Lac or D-Ala-D-Ser dipsipeptides are formed in place of D-Ala-D-Ala dipeptide. Thus, VCM cannot bind to pentadepsipeptide[D-Lac] or pentadepsipeptide[D-Ser]. The D-Ala-D-Lac variation shows high levels of resistance to VCM, especially in VanA type, wheras the D-Ala-D-Ser variation shows low levels of resistance. The modified pepidoglycan can interact with cross-linking enzymes (PBPs), thus cell wall is successfully formed.

Genes
- LVC68_03305: M15 family metallopeptidase [K08641; EC 3.4.13.22]
- LVC68_03060: D-alanine--D-alanine ligase [K01921; EC 6.3.2.4]
- alr (LVC68_00770): alanine racemase [K01775; EC 5.1.1.1]
- alr (LVC68_14735): alanine racemase [K01775; EC 5.1.1.1]
- LVC68_03030: Mur ligase domain-containing protein [K01929; EC 6.3.2.10]
- mraY (LVC68_03035): phospho-N-acetylmuramoyl-pentapeptide-transferase [K01000; EC 2.7.8.13]
- murG (LVC68_03050): undecaprenyldiphospho-muramoylpentapeptide beta-N-acetylglucosaminyltransferase [K02563; EC 2.4.1.227]
